Organism: Mycolicibacterium rhodesiae. Proteins placed by automatic annotation (unreviewed entries).

Sub-pathway: CoA from (R)-pantothenate
Step 1 of 5: pantothenate kinase (EC 2.7.1.33). Genes: coaA (BST42_18410, A0A1X0IRZ0), coaX (BST42_12230, A0A1X0IZ44)
  (R)-pantothenate + ATP = (R)-4'-phosphopantothenate + ADP + H(+) [RHEA:16373]
Step 3 of 5: phosphopantothenoylcysteine decarboxylase (EC 4.1.1.36); phosphopantothenate--cysteine ligase (CTP) (EC 6.3.2.5). Genes: coaBC (BST42_27815, A0A1X0IJL0)
  N-[(R)-4-phosphopantothenoyl]-L-cysteine + H(+) = (R)-4'-phosphopantetheine + CO2 [RHEA:16793]
  (R)-4'-phosphopantothenate + L-cysteine + CTP = N-[(R)-4-phosphopantothenoyl]-L-cysteine + CMP + diphosphate + H(+) [RHEA:19397]
Step 4 of 5: pantetheine-phosphate adenylyltransferase (EC 2.7.7.3). Genes: coaD (BST42_01425, A0A1X0J4N0)
  (R)-4'-phosphopantetheine + ATP + H(+) = 3'-dephospho-CoA + diphosphate [RHEA:19801]
Step 5 of 5: dephospho-CoA kinase (EC 2.7.1.24). Genes: coaE (BST42_27495, A0A1X0IIT8)
  3'-dephospho-CoA + ATP = ADP + CoA + H(+) [RHEA:18245]

Pathway: coenzyme A biosynthesis (cofactor biosynthesis) in Mycolicibacterium rhodesiae.
